RNA processing > RNA homeostasis > NGD No-Go Decay > DOM34-HBS1 aberrant mRNA detection complex
Marchantia polymorpha, MapMan bin assignment (MapMan store resource 538)

Identifier: 16.4.7.1
Parent bin: RNA processing > RNA homeostasis > NGD No-Go Decay
Child terms with annotated genes: RNA processing > RNA homeostasis > NGD No-Go Decay > DOM34-HBS1 aberrant mRNA detection complex > component DOM34/LML1 (1); RNA processing > RNA homeostasis > NGD No-Go Decay > DOM34-HBS1 aberrant mRNA detection complex > GTPase component HBS1/SPL33/SKI7 (1)

RNA processing > RNA homeostasis > NGD No-Go Decay > DOM34-HBS1 aberrant mRNA detection complex > component DOM34/LML1 (1):
mapoly0014s0040

RNA processing > RNA homeostasis > NGD No-Go Decay > DOM34-HBS1 aberrant mRNA detection complex > GTPase component HBS1/SPL33/SKI7 (1):
mapoly0066s0056
